Organism: Methanomicrobium antiquum DSM 21220, genome GCF_029633915.1 (Euryarchaeota); 10 of 12 orthologous groups of one pathway present.

- ModA, ABC-type molybdate transport system, periplasmic component (COG0725): L1994_RS01235 (WP_278099887.1, 353 aa), L1994_RS01255 (WP_278099891.1, 274 aa), L1994_RS01505 (WP_278099936.1, 274 aa)
- MoaA, GTP 3',8-cyclase MoaA (COG2896; EC 4.1.99.22): L1994_RS05470 (WP_278100671.1, 292 aa)
  GTP + AH2 + S-adenosyl-L-methionine = (8S)-3',8-cyclo-7,8-dihydroguanosine 5'-triphosphate + 5'-deoxyadenosine + L-methionine + A + H(+)
- MoaC, Molybdenum cofactor biosynthesis enzyme MoaC (COG0315; EC 4.6.1.17): L1994_RS03615 (WP_278100326.1, 157 aa)
  (8S)-3',8-cyclo-7,8-dihydroguanosine 5'-triphosphate = cyclic pyranopterin phosphate + diphosphate
- MoaE, Molybdopterin synthase catalytic subunit MoaE (COG0314; EC 2.8.1.12): L1994_RS00495 (WP_278099747.1, 131 aa), L1994_RS02155 (WP_278100053.1, 142 aa), L1994_RS03940 (WP_278100385.1, 259 aa)
  2 [molybdopterin-synthase sulfur-carrier protein]-C-terminal-Gly-aminoethanethioate + cyclic pyranopterin phosphate + H2O = molybdopterin + 2 [molybdopterin-synthase sulfur-carrier protein]-C-terminal Gly-Gly + 2 H(+)
- MoaD, Molybdopterin synthase sulfur carrier subunit MoaD (COG1977; EC 2.8.1.12): L1994_RS00490 (WP_278099746.1, 97 aa), L1994_RS02160 (WP_278100054.1, 92 aa), L1994_RS02190 (WP_278100060.1, 94 aa)
  2 [molybdopterin-synthase sulfur-carrier protein]-C-terminal-Gly-aminoethanethioate + cyclic pyranopterin phosphate + H2O = molybdopterin + 2 [molybdopterin-synthase sulfur-carrier protein]-C-terminal Gly-Gly + 2 H(+)
- MobA, Molybdopterin-guanine dinucleotide biosynthesis protein A (COG0746; EC 2.7.7.77): L1994_RS06700 (WP_278098686.1, 201 aa)
  Mo-molybdopterin + GTP + H(+) = Mo-molybdopterin guanine dinucleotide + diphosphate
- MobB, Molybdopterin-guanine dinucleotide biosynthesis adapter protein (COG1763): L1994_RS03940 (WP_278100385.1, 259 aa)
- ThiF, Molybdopterin biosynthesis adenylyltransferase (COG0476; EC 2.7.7.80): L1994_RS00485 (WP_278099745.1, 239 aa), L1994_RS02195 (WP_278100061.1, 245 aa)
  [molybdopterin-synthase sulfur-carrier protein]-C-terminal Gly-Gly + ATP + H(+) = [molybdopterin-synthase sulfur-carrier protein]-C-terminal Gly-Gly-AMP + diphosphate
- MoeA, Molybdopterin Mo-transferase (COG0303; EC 2.10.1.1): L1994_RS01195 (WP_278099879.1, 617 aa), L1994_RS01200 (WP_278099880.1, 400 aa)
  adenylyl-molybdopterin + molybdate = Mo-molybdopterin + AMP + H(+)
- MoaB, Molybdopterin adenylyltransferase MoaB/MogA (COG0521; EC 2.7.7.75): L1994_RS04305 (WP_278100456.1, 162 aa)
  molybdopterin + ATP + H(+) = adenylyl-molybdopterin + diphosphate
Not found in this genome: ModB (COG4149), ModC (COG4148)

Pathway or system: Molybdopterin biosynthesis.
